Protein homeostasis > ubiquitin-proteasome system > ubiquitin-fold protein deconjugation > ubiquitin deconjugation > UBP deubiquitinase activities > deubiquitinase (UBP26)
Lotus japonicus, MapMan bin assignment (MapMan store resource 543)

Identifier: 19.2.3.1.1.11
Parent bin: Protein homeostasis > ubiquitin-proteasome system > ubiquitin-fold protein deconjugation > ubiquitin deconjugation > UBP deubiquitinase activities

Genes assigned to this bin (1):
- lotjagi5g1v0064500
